Hydrolases: acting on acid anhydrides (EC 3.6) in the metabolic network rhea_METAC of Methanosarcina acetivorans (strain ATCC 35395 / DSM 2834 / JCM 12185 / C2A)

- inorganic diphosphatase: diphosphate + H2O <=> H(+) + 2 phosphate [generic compartment 1]. Genes: MA_RS13950. EC 3.6.1.1
- XTP/dITP diphosphatase: diphosphate + dIMP + H(+) <=> dITP + H2O [generic compartment 1]. Genes: MA_RS19310. EC 3.6.1.66
- phosphoribosyl-ATP diphosphatase: diphosphate + H(+) + 1-(5-phospho-beta-D-ribosyl)-5'-AMP <=> 1-(5-phospho-beta-D-ribosyl)-ATP + H2O [generic compartment 1]. Genes: hisE. EC 3.6.1.31
- nucleoside-triphosphate phosphatase: a ribonucleoside 5'-triphosphate + H2O <=> a ribonucleoside 5'-diphosphate + phosphate [generic compartment 1]. Genes: MA_RS17765. EC 3.6.1.15
- signal-recognition-particle GTPase: GDP + H(+) + phosphate <=> GTP + H2O [generic compartment 1]. Genes: ftsY or MA_RS19225 or MA_RS23935. EC 3.6.5.4, 3.6.5.3
- XTP/dITP diphosphatase: XTP + H2O <=> XMP + diphosphate + H(+) [generic compartment 1]. Genes: MA_RS19310. EC 3.6.1.66
- nucleotide diphosphatase: UTP + H2O <=> diphosphate + UMP + H(+) [generic compartment 1]. Genes: MA_RS03910. EC 3.6.1.9
- XTP/dITP diphosphatase: IMP + diphosphate + H(+) <=> ITP + H2O [generic compartment 1]. Genes: MA_RS19310. EC 3.6.1.66
- nucleotide diphosphatase: diphosphate + H(+) + dTMP <=> dTTP + H2O [generic compartment 1]. Genes: MA_RS03910. EC 3.6.1.9
- dUTP diphosphatase: diphosphate + H(+) + dUMP <=> dUTP + H2O [generic compartment 1]. Genes: MA_RS02305. EC 3.6.1.23
